# RNA biosynthesis > RNA polymerase II-dependent transcription > pre-initiation complex > TFIIh basal transcription factor complex > TFB5-type subunit

Organism: Galdieria sulphuraria
Source: MapMan bin assignment (Mercator4 X4, Ensembl Plants 39)

Genes assigned to this bin (1):
- Gasu_48900 (TFIIH basal transcription factor complex TTD-A subunit)

Identifier: 15.3.2.6.8
Parent bin: RNA biosynthesis > RNA polymerase II-dependent transcription > pre-initiation complex > TFIIh basal transcription factor complex
